Glycerolipid metabolism in Crocodylus porosus

Class: Lipid metabolism. Proteins placed by automatic annotation (unreviewed entries).

Member: diacylglycerol kinase (ATP) (EC 2.7.1.107); ceramide kinase (EC 2.7.1.138); acylglycerol kinase (EC 2.7.1.94). Genes: AGK (A0A7M4FLJ3)
  a 1,2-diacyl-sn-glycerol + ATP = a 1,2-diacyl-sn-glycero-3-phosphate + ADP + H(+) [RHEA:10272]
  1,2-di-(9Z-octadecenoyl)-sn-glycerol + ATP = 1,2-di-(9Z-octadecenoyl)-sn-glycero-3-phosphate + ADP + H(+) [RHEA:40327]
  a 2-acylglycerol + ATP = a 2-acyl-sn-glycerol 3-phosphate + ADP + H(+) [RHEA:39847]
  an N-acylsphing-4-enine + ATP = an N-acylsphing-4-enine 1-phosphate + ADP + H(+) [RHEA:17929]
  1-(9Z-octadecenoyl)-sn-glycerol + ATP = 1-(9Z-octadecenoyl)-sn-glycero-3-phosphate + ADP + H(+) [RHEA:41079]
  a 1-acyl-sn-glycerol + ATP = a 1-acyl-sn-glycero-3-phosphate + ADP + H(+) [RHEA:33747]
  1-(5Z,8Z,11Z,14Z-eicosatetraenoyl)-sn-glycerol + ATP = 1-(5Z,8Z,11Z,14Z-eicosatetraenoyl)-sn-glycero-3-phosphate + ADP + H(+) [RHEA:43328]
  1-hexadecanoyl-sn-glycerol + ATP = 1-hexadecanoyl-sn-glycero-3-phosphate + ADP + H(+) [RHEA:43308]
  N-(hexanoyl)sphing-4-enine + ATP = N-hexanoylsphing-4-enine 1-phosphate + ADP + H(+) [RHEA:43312]
  2-(5Z,8Z,11Z,14Z-eicosatetraenoyl)-glycerol + ATP = 2-(5Z,8Z,11Z,14Z-eicosatetraenoyl)-sn-glycero-3-phosphate + ADP + H(+) [RHEA:43316]
  a monoacylglycerol + ATP = a monoacyl-sn-glycero-3-phosphate + ADP + H(+) [RHEA:19293]
Member: diacylglycerol kinase (ATP) (EC 2.7.1.107); ceramide kinase (EC 2.7.1.138); acylglycerol kinase (EC 2.7.1.94). Genes: AGK (A0A7M4FLR3)
  a 1,2-diacyl-sn-glycerol + ATP = a 1,2-diacyl-sn-glycero-3-phosphate + ADP + H(+) [RHEA:10272]
  1,2-di-(9Z-octadecenoyl)-sn-glycerol + ATP = 1,2-di-(9Z-octadecenoyl)-sn-glycero-3-phosphate + ADP + H(+) [RHEA:40327]
  a 2-acylglycerol + ATP = a 2-acyl-sn-glycerol 3-phosphate + ADP + H(+) [RHEA:39847]
  1-(9Z-octadecenoyl)-sn-glycerol + ATP = 1-(9Z-octadecenoyl)-sn-glycero-3-phosphate + ADP + H(+) [RHEA:41079]
  1-hexadecanoyl-sn-glycerol + ATP = 1-hexadecanoyl-sn-glycero-3-phosphate + ADP + H(+) [RHEA:43308]
  N-(hexanoyl)sphing-4-enine + ATP = N-hexanoylsphing-4-enine 1-phosphate + ADP + H(+) [RHEA:43312]
  2-(5Z,8Z,11Z,14Z-eicosatetraenoyl)-glycerol + ATP = 2-(5Z,8Z,11Z,14Z-eicosatetraenoyl)-sn-glycero-3-phosphate + ADP + H(+) [RHEA:43316]
  an N-acylsphing-4-enine + ATP = an N-acylsphing-4-enine 1-phosphate + ADP + H(+) [RHEA:17929]
  a 1-acyl-sn-glycerol + ATP = a 1-acyl-sn-glycero-3-phosphate + ADP + H(+) [RHEA:33747]
  1-(5Z,8Z,11Z,14Z-eicosatetraenoyl)-sn-glycerol + ATP = 1-(5Z,8Z,11Z,14Z-eicosatetraenoyl)-sn-glycero-3-phosphate + ADP + H(+) [RHEA:43328]
  a monoacylglycerol + ATP = a monoacyl-sn-glycero-3-phosphate + ADP + H(+) [RHEA:19293]
Member: diacylglycerol kinase (ATP) (EC 2.7.1.107). Genes: DGKZ (A0A7M4F4R7)
  a 1,2-diacyl-sn-glycerol + ATP = a 1,2-diacyl-sn-glycero-3-phosphate + ADP + H(+) [RHEA:10272]
  1,2-di-(9Z-octadecenoyl)-sn-glycerol + ATP = 1,2-di-(9Z-octadecenoyl)-sn-glycero-3-phosphate + ADP + H(+) [RHEA:40327]
  1-octadecanoyl-2-(5Z,8Z,11Z,14Z-eicosatetraenoyl)-sn-glycerol + ATP = 1-octadecanoyl-2-(5Z,8Z,11Z,14Z-eicosatetraenoyl)-sn-glycero-3-phosphate + ADP + H(+) [RHEA:40323]
Member: diacylglycerol kinase (ATP) (EC 2.7.1.107); alkylglycerol kinase (EC 2.7.1.93). Genes: DGKQ (A0A7M4FZ40)
  a 1,2-diacyl-sn-glycerol + ATP = a 1,2-diacyl-sn-glycero-3-phosphate + ADP + H(+) [RHEA:10272]
  1,2-di-(9Z-octadecenoyl)-sn-glycerol + ATP = 1,2-di-(9Z-octadecenoyl)-sn-glycero-3-phosphate + ADP + H(+) [RHEA:40327]
  1-octadecanoyl-2-(5Z,8Z,11Z,14Z-eicosatetraenoyl)-sn-glycerol + ATP = 1-octadecanoyl-2-(5Z,8Z,11Z,14Z-eicosatetraenoyl)-sn-glycero-3-phosphate + ADP + H(+) [RHEA:40323]
  1-O-hexadecyl-sn-glycerol + ATP = 1-O-hexadecyl-sn-glycero-3-phosphate + ADP + H(+) [RHEA:41672]
  1-O-hexadecyl-2-acetyl-sn-glycerol + ATP = 1-O-hexadecyl-2-acetyl-sn-glycero-3-phosphate + ADP + H(+) [RHEA:41676]
  1-O-alkyl-2-acyl-sn-glycerol + ATP = 1-O-alkyl-2-acyl-sn-glycero-3-phosphate + ADP + H(+) [RHEA:44072]
  a 1-O-alkyl-sn-glycerol + ATP = a 1-O-alkyl-sn-glycero-3-phosphate + ADP + H(+) [RHEA:16937]
Member: diacylglycerol kinase (ATP) (EC 2.7.1.107). Genes: DGKB (A0A7M4FAW8)
  a 1,2-diacyl-sn-glycerol + ATP = a 1,2-diacyl-sn-glycero-3-phosphate + ADP + H(+) [RHEA:10272]
  1,2-di-(9Z-octadecenoyl)-sn-glycerol + ATP = 1,2-di-(9Z-octadecenoyl)-sn-glycero-3-phosphate + ADP + H(+) [RHEA:40327]
  1-octadecanoyl-2-(5Z,8Z,11Z,14Z-eicosatetraenoyl)-sn-glycerol + ATP = 1-octadecanoyl-2-(5Z,8Z,11Z,14Z-eicosatetraenoyl)-sn-glycero-3-phosphate + ADP + H(+) [RHEA:40323]
  1,2-didecanoyl-sn-glycerol + ATP = 1,2-didecanoyl-sn-glycero-3-phosphate + ADP + H(+) [RHEA:43428]
Member: retinol O-fatty-acyltransferase (EC 2.3.1.76); diacylglycerol O-acyltransferase (EC 2.3.1.20). Genes: DGAT1 (A0A7M4F9Z7)
  hexadecan-1-ol + hexadecanoyl-CoA = hexadecyl hexadecanoate + CoA [RHEA:38167]
  13-cis-retinol + hexadecanoyl-CoA = 13-cis-retinyl hexadecanoate + CoA [RHEA:55296]
  2-(9Z-octadecenoyl)-glycerol + hexadecanoyl-CoA = 1-hexadecanoyl-2-(9Z-octadecenoyl)-sn-glycerol + CoA [RHEA:38071]
  all-trans-retinol + an acyl-CoA = an all-trans-retinyl ester + CoA [RHEA:11488]
  1-O-(9Z-octadecenyl)-glycerol + (9Z)-octadecenoyl-CoA = 1-O-(9Z-octadecyl)-3-(9Z-octadecenoyl)-glycerol + CoA [RHEA:55340]
  an acyl-CoA + a 1,2-diacyl-sn-glycerol = a triacyl-sn-glycerol + CoA [RHEA:10868]
  all-trans-retinol + hexadecanoyl-CoA = all-trans-retinyl hexadecanoate + CoA [RHEA:38175]
  2-(9Z-octadecenoyl)-glycerol + (9Z)-octadecenoyl-CoA = 1,2-di-(9Z-octadecenoyl)-sn-glycerol + CoA [RHEA:37911]
  1-(9Z-octadecenoyl)-glycerol + (9Z)-octadecenoyl-CoA = 1,2-di-(9Z-octadecenoyl)-glycerol + CoA [RHEA:37915]
  1,2-di-(9Z-octadecenoyl)-sn-glycerol + (9Z)-octadecenoyl-CoA = 1,2,3-tri-(9Z-octadecenoyl)-glycerol + CoA [RHEA:38219]
  1-O-(9Z-octadecyl)-3-(9Z-octadecenoyl)-glycerol + (9Z)-octadecenoyl-CoA = 1-O-(9Z-octadecenyl)-2,3-di-(9Z-octadecenoyl)glycerol + CoA [RHEA:55344]
  1,2-di-(9Z-octadecenoyl)-glycerol + (9Z)-octadecenoate + H(+) = 1,2,3-tri-(9Z-octadecenoyl)-glycerol + H2O [RHEA:38379]
  1-octadecanoyl-2-(5Z,8Z,11Z,14Z-eicosatetraenoyl)-sn-glycerol + (9Z)-octadecenoyl-CoA = 1-octadecanoyl-2-(5Z,8Z,11Z,14Z)-eicosatetraenoyl-3-(9Z)-octadecenoyl-sn-glycerol + CoA [RHEA:38307]
  hexadecane-1,2-diol + 2 hexadecanoyl-CoA = 1,2-O,O-dihexadecanoyl-1,2-hexadecanediol + 2 CoA [RHEA:38211]
  1,2-di-(9Z-octadecenoyl)-sn-glycerol + hexadecanoyl-CoA = 1,2-di-(9Z)-octadecenoyl-3-hexadecanoyl-sn-glycerol + CoA [RHEA:38163]
  2,3-di-(9Z)-octadecenoyl-sn-glycerol + (9Z)-octadecenoyl-CoA = 1,2,3-tri-(9Z-octadecenoyl)-glycerol + CoA [RHEA:38439]
  1,3-di-(9Z-octadecenoyl)-glycerol + (9Z)-octadecenoyl-CoA = 1,2,3-tri-(9Z-octadecenoyl)-glycerol + CoA [RHEA:38435]
  hexadecane-1,2-diol + hexadecanoyl-CoA = 2-hydroxyhexadecyl hexadecanoate + CoA [RHEA:38171]
Member: retinol O-fatty-acyltransferase (EC 2.3.1.76); diacylglycerol O-acyltransferase (EC 2.3.1.20). Genes: DGAT1 (A0A7M4FCY0)
  hexadecane-1,2-diol + hexadecanoyl-CoA = 2-hydroxyhexadecyl hexadecanoate + CoA [RHEA:38171]
  13-cis-retinol + hexadecanoyl-CoA = 13-cis-retinyl hexadecanoate + CoA [RHEA:55296]
  hexadecane-1,2-diol + 2 hexadecanoyl-CoA = 1,2-O,O-dihexadecanoyl-1,2-hexadecanediol + 2 CoA [RHEA:38211]
  1-octadecanoyl-2-(5Z,8Z,11Z,14Z-eicosatetraenoyl)-sn-glycerol + (9Z)-octadecenoyl-CoA = 1-octadecanoyl-2-(5Z,8Z,11Z,14Z)-eicosatetraenoyl-3-(9Z)-octadecenoyl-sn-glycerol + CoA [RHEA:38307]
  all-trans-retinol + an acyl-CoA = an all-trans-retinyl ester + CoA [RHEA:11488]
  hexadecan-1-ol + hexadecanoyl-CoA = hexadecyl hexadecanoate + CoA [RHEA:38167]
  1,2-di-(9Z-octadecenoyl)-glycerol + (9Z)-octadecenoate + H(+) = 1,2,3-tri-(9Z-octadecenoyl)-glycerol + H2O [RHEA:38379]
  all-trans-retinol + hexadecanoyl-CoA = all-trans-retinyl hexadecanoate + CoA [RHEA:38175]
  1,2-di-(9Z-octadecenoyl)-sn-glycerol + (9Z)-octadecenoyl-CoA = 1,2,3-tri-(9Z-octadecenoyl)-glycerol + CoA [RHEA:38219]
  2-(9Z-octadecenoyl)-glycerol + (9Z)-octadecenoyl-CoA = 1,2-di-(9Z-octadecenoyl)-sn-glycerol + CoA [RHEA:37911]
  1-(9Z-octadecenoyl)-glycerol + (9Z)-octadecenoyl-CoA = 1,2-di-(9Z-octadecenoyl)-glycerol + CoA [RHEA:37915]
  1,3-di-(9Z-octadecenoyl)-glycerol + (9Z)-octadecenoyl-CoA = 1,2,3-tri-(9Z-octadecenoyl)-glycerol + CoA [RHEA:38435]
  1-O-(9Z-octadecenyl)-glycerol + (9Z)-octadecenoyl-CoA = 1-O-(9Z-octadecyl)-3-(9Z-octadecenoyl)-glycerol + CoA [RHEA:55340]
  1,2-di-(9Z-octadecenoyl)-sn-glycerol + hexadecanoyl-CoA = 1,2-di-(9Z)-octadecenoyl-3-hexadecanoyl-sn-glycerol + CoA [RHEA:38163]
  an acyl-CoA + a 1,2-diacyl-sn-glycerol = a triacyl-sn-glycerol + CoA [RHEA:10868]
  2,3-di-(9Z)-octadecenoyl-sn-glycerol + (9Z)-octadecenoyl-CoA = 1,2,3-tri-(9Z-octadecenoyl)-glycerol + CoA [RHEA:38439]
  2-(9Z-octadecenoyl)-glycerol + hexadecanoyl-CoA = 1-hexadecanoyl-2-(9Z-octadecenoyl)-sn-glycerol + CoA [RHEA:38071]
  1-O-(9Z-octadecyl)-3-(9Z-octadecenoyl)-glycerol + (9Z)-octadecenoyl-CoA = 1-O-(9Z-octadecenyl)-2,3-di-(9Z-octadecenoyl)glycerol + CoA [RHEA:55344]
Member: diacylglycerol O-acyltransferase (EC 2.3.1.20); retinol O-fatty-acyltransferase (EC 2.3.1.76). Genes: DGAT1 (A0A7M4FC91)
  hexadecane-1,2-diol + hexadecanoyl-CoA = 2-hydroxyhexadecyl hexadecanoate + CoA [RHEA:38171]
  1-O-(9Z-octadecenyl)-glycerol + (9Z)-octadecenoyl-CoA = 1-O-(9Z-octadecyl)-3-(9Z-octadecenoyl)-glycerol + CoA [RHEA:55340]
  2,3-di-(9Z)-octadecenoyl-sn-glycerol + (9Z)-octadecenoyl-CoA = 1,2,3-tri-(9Z-octadecenoyl)-glycerol + CoA [RHEA:38439]
  2-(9Z-octadecenoyl)-glycerol + hexadecanoyl-CoA = 1-hexadecanoyl-2-(9Z-octadecenoyl)-sn-glycerol + CoA [RHEA:38071]
  1,2-di-(9Z-octadecenoyl)-glycerol + (9Z)-octadecenoate + H(+) = 1,2,3-tri-(9Z-octadecenoyl)-glycerol + H2O [RHEA:38379]
  1-octadecanoyl-2-(5Z,8Z,11Z,14Z-eicosatetraenoyl)-sn-glycerol + (9Z)-octadecenoyl-CoA = 1-octadecanoyl-2-(5Z,8Z,11Z,14Z)-eicosatetraenoyl-3-(9Z)-octadecenoyl-sn-glycerol + CoA [RHEA:38307]
  13-cis-retinol + hexadecanoyl-CoA = 13-cis-retinyl hexadecanoate + CoA [RHEA:55296]
  1,2-di-(9Z-octadecenoyl)-sn-glycerol + (9Z)-octadecenoyl-CoA = 1,2,3-tri-(9Z-octadecenoyl)-glycerol + CoA [RHEA:38219]
  hexadecan-1-ol + hexadecanoyl-CoA = hexadecyl hexadecanoate + CoA [RHEA:38167]
  2-(9Z-octadecenoyl)-glycerol + (9Z)-octadecenoyl-CoA = 1,2-di-(9Z-octadecenoyl)-sn-glycerol + CoA [RHEA:37911]
  1-(9Z-octadecenoyl)-glycerol + (9Z)-octadecenoyl-CoA = 1,2-di-(9Z-octadecenoyl)-glycerol + CoA [RHEA:37915]
  an acyl-CoA + a 1,2-diacyl-sn-glycerol = a triacyl-sn-glycerol + CoA [RHEA:10868]
  all-trans-retinol + an acyl-CoA = an all-trans-retinyl ester + CoA [RHEA:11488]
  1-O-(9Z-octadecyl)-3-(9Z-octadecenoyl)-glycerol + (9Z)-octadecenoyl-CoA = 1-O-(9Z-octadecenyl)-2,3-di-(9Z-octadecenoyl)glycerol + CoA [RHEA:55344]
  hexadecane-1,2-diol + 2 hexadecanoyl-CoA = 1,2-O,O-dihexadecanoyl-1,2-hexadecanediol + 2 CoA [RHEA:38211]
  1,2-di-(9Z-octadecenoyl)-sn-glycerol + hexadecanoyl-CoA = 1,2-di-(9Z)-octadecenoyl-3-hexadecanoyl-sn-glycerol + CoA [RHEA:38163]
  all-trans-retinol + hexadecanoyl-CoA = all-trans-retinyl hexadecanoate + CoA [RHEA:38175]
  1,3-di-(9Z-octadecenoyl)-glycerol + (9Z)-octadecenoyl-CoA = 1,2,3-tri-(9Z-octadecenoyl)-glycerol + CoA [RHEA:38435]
Member: retinol O-fatty-acyltransferase (EC 2.3.1.76); diacylglycerol O-acyltransferase (EC 2.3.1.20). Genes: DGAT1 (A0A7M4G0R7)
  2,3-di-(9Z)-octadecenoyl-sn-glycerol + (9Z)-octadecenoyl-CoA = 1,2,3-tri-(9Z-octadecenoyl)-glycerol + CoA [RHEA:38439]
  1-O-(9Z-octadecyl)-3-(9Z-octadecenoyl)-glycerol + (9Z)-octadecenoyl-CoA = 1-O-(9Z-octadecenyl)-2,3-di-(9Z-octadecenoyl)glycerol + CoA [RHEA:55344]
  all-trans-retinol + hexadecanoyl-CoA = all-trans-retinyl hexadecanoate + CoA [RHEA:38175]
  1,2-di-(9Z-octadecenoyl)-sn-glycerol + hexadecanoyl-CoA = 1,2-di-(9Z)-octadecenoyl-3-hexadecanoyl-sn-glycerol + CoA [RHEA:38163]
  hexadecane-1,2-diol + 2 hexadecanoyl-CoA = 1,2-O,O-dihexadecanoyl-1,2-hexadecanediol + 2 CoA [RHEA:38211]
  1,3-di-(9Z-octadecenoyl)-glycerol + (9Z)-octadecenoyl-CoA = 1,2,3-tri-(9Z-octadecenoyl)-glycerol + CoA [RHEA:38435]
  1-octadecanoyl-2-(5Z,8Z,11Z,14Z-eicosatetraenoyl)-sn-glycerol + (9Z)-octadecenoyl-CoA = 1-octadecanoyl-2-(5Z,8Z,11Z,14Z)-eicosatetraenoyl-3-(9Z)-octadecenoyl-sn-glycerol + CoA [RHEA:38307]
  all-trans-retinol + an acyl-CoA = an all-trans-retinyl ester + CoA [RHEA:11488]
  1-O-(9Z-octadecenyl)-glycerol + (9Z)-octadecenoyl-CoA = 1-O-(9Z-octadecyl)-3-(9Z-octadecenoyl)-glycerol + CoA [RHEA:55340]
  2-(9Z-octadecenoyl)-glycerol + (9Z)-octadecenoyl-CoA = 1,2-di-(9Z-octadecenoyl)-sn-glycerol + CoA [RHEA:37911]
  1-(9Z-octadecenoyl)-glycerol + (9Z)-octadecenoyl-CoA = 1,2-di-(9Z-octadecenoyl)-glycerol + CoA [RHEA:37915]
  2-(9Z-octadecenoyl)-glycerol + hexadecanoyl-CoA = 1-hexadecanoyl-2-(9Z-octadecenoyl)-sn-glycerol + CoA [RHEA:38071]
  an acyl-CoA + a 1,2-diacyl-sn-glycerol = a triacyl-sn-glycerol + CoA [RHEA:10868]
  1,2-di-(9Z-octadecenoyl)-glycerol + (9Z)-octadecenoate + H(+) = 1,2,3-tri-(9Z-octadecenoyl)-glycerol + H2O [RHEA:38379]
  13-cis-retinol + hexadecanoyl-CoA = 13-cis-retinyl hexadecanoate + CoA [RHEA:55296]
  hexadecane-1,2-diol + hexadecanoyl-CoA = 2-hydroxyhexadecyl hexadecanoate + CoA [RHEA:38171]
  1,2-di-(9Z-octadecenoyl)-sn-glycerol + (9Z)-octadecenoyl-CoA = 1,2,3-tri-(9Z-octadecenoyl)-glycerol + CoA [RHEA:38219]
  hexadecan-1-ol + hexadecanoyl-CoA = hexadecyl hexadecanoate + CoA [RHEA:38167]
Member: diacylglycerol kinase (ATP) (EC 2.7.1.107). Genes: DGKH (A0A7M4DXQ7), DGKE (A0A7M4E156), DGKD (A0A7M4EQ31)
  1,2-di-(9Z-octadecenoyl)-sn-glycerol + ATP = 1,2-di-(9Z-octadecenoyl)-sn-glycero-3-phosphate + ADP + H(+) [RHEA:40327]
  a 1,2-diacyl-sn-glycerol + ATP = a 1,2-diacyl-sn-glycero-3-phosphate + ADP + H(+) [RHEA:10272]
Member: diacylglycerol kinase (ATP) (EC 2.7.1.107); acylglycerol kinase (EC 2.7.1.94); ceramide kinase (EC 2.7.1.138). Genes: AGK (A0A7M4FM89)
  1,2-di-(9Z-octadecenoyl)-sn-glycerol + ATP = 1,2-di-(9Z-octadecenoyl)-sn-glycero-3-phosphate + ADP + H(+) [RHEA:40327]
  a 1,2-diacyl-sn-glycerol + ATP = a 1,2-diacyl-sn-glycero-3-phosphate + ADP + H(+) [RHEA:10272]
  a 2-acylglycerol + ATP = a 2-acyl-sn-glycerol 3-phosphate + ADP + H(+) [RHEA:39847]
  1-hexadecanoyl-sn-glycerol + ATP = 1-hexadecanoyl-sn-glycero-3-phosphate + ADP + H(+) [RHEA:43308]
  N-(hexanoyl)sphing-4-enine + ATP = N-hexanoylsphing-4-enine 1-phosphate + ADP + H(+) [RHEA:43312]
  2-(5Z,8Z,11Z,14Z-eicosatetraenoyl)-glycerol + ATP = 2-(5Z,8Z,11Z,14Z-eicosatetraenoyl)-sn-glycero-3-phosphate + ADP + H(+) [RHEA:43316]
  a monoacylglycerol + ATP = a monoacyl-sn-glycero-3-phosphate + ADP + H(+) [RHEA:19293]
  1-(9Z-octadecenoyl)-sn-glycerol + ATP = 1-(9Z-octadecenoyl)-sn-glycero-3-phosphate + ADP + H(+) [RHEA:41079]
  an N-acylsphing-4-enine + ATP = an N-acylsphing-4-enine 1-phosphate + ADP + H(+) [RHEA:17929]
  a 1-acyl-sn-glycerol + ATP = a 1-acyl-sn-glycero-3-phosphate + ADP + H(+) [RHEA:33747]
  1-(5Z,8Z,11Z,14Z-eicosatetraenoyl)-sn-glycerol + ATP = 1-(5Z,8Z,11Z,14Z-eicosatetraenoyl)-sn-glycero-3-phosphate + ADP + H(+) [RHEA:43328]
Member: diacylglycerol kinase (ATP) (EC 2.7.1.107). Genes: DGKZ (A0A7M4F522), DGKI (A0A7M4G2P1)
  1,2-di-(9Z-octadecenoyl)-sn-glycerol + ATP = 1,2-di-(9Z-octadecenoyl)-sn-glycero-3-phosphate + ADP + H(+) [RHEA:40327]
  a 1,2-diacyl-sn-glycerol + ATP = a 1,2-diacyl-sn-glycero-3-phosphate + ADP + H(+) [RHEA:10272]
  1-octadecanoyl-2-(5Z,8Z,11Z,14Z-eicosatetraenoyl)-sn-glycerol + ATP = 1-octadecanoyl-2-(5Z,8Z,11Z,14Z-eicosatetraenoyl)-sn-glycero-3-phosphate + ADP + H(+) [RHEA:40323]
Member: diacylglycerol kinase (ATP) (EC 2.7.1.107). Genes: DGKG (A0A7M4EBA6), DGKB (A0A7M4F981)
  1,2-di-(9Z-octadecenoyl)-sn-glycerol + ATP = 1,2-di-(9Z-octadecenoyl)-sn-glycero-3-phosphate + ADP + H(+) [RHEA:40327]
  a 1,2-diacyl-sn-glycerol + ATP = a 1,2-diacyl-sn-glycero-3-phosphate + ADP + H(+) [RHEA:10272]
  1-octadecanoyl-2-(5Z,8Z,11Z,14Z-eicosatetraenoyl)-sn-glycerol + ATP = 1-octadecanoyl-2-(5Z,8Z,11Z,14Z-eicosatetraenoyl)-sn-glycero-3-phosphate + ADP + H(+) [RHEA:40323]
  1,2-didecanoyl-sn-glycerol + ATP = 1,2-didecanoyl-sn-glycero-3-phosphate + ADP + H(+) [RHEA:43428]
Member: diacylglycerol kinase (ATP) (EC 2.7.1.107); alkylglycerol kinase (EC 2.7.1.93). Genes: DGKZ (A0A7M4F560)
  1,2-di-(9Z-octadecenoyl)-sn-glycerol + ATP = 1,2-di-(9Z-octadecenoyl)-sn-glycero-3-phosphate + ADP + H(+) [RHEA:40327]
  a 1,2-diacyl-sn-glycerol + ATP = a 1,2-diacyl-sn-glycero-3-phosphate + ADP + H(+) [RHEA:10272]
  1-octadecanoyl-2-(5Z,8Z,11Z,14Z-eicosatetraenoyl)-sn-glycerol + ATP = 1-octadecanoyl-2-(5Z,8Z,11Z,14Z-eicosatetraenoyl)-sn-glycero-3-phosphate + ADP + H(+) [RHEA:40323]
  1,2-didecanoyl-sn-glycerol + ATP = 1,2-didecanoyl-sn-glycero-3-phosphate + ADP + H(+) [RHEA:43428]
  1-O-alkyl-2-acyl-sn-glycerol + ATP = 1-O-alkyl-2-acyl-sn-glycero-3-phosphate + ADP + H(+) [RHEA:44072]
  1-O-hexadecyl-2-acetyl-sn-glycerol + ATP = 1-O-hexadecyl-2-acetyl-sn-glycero-3-phosphate + ADP + H(+) [RHEA:41676]
  1-O-hexadecyl-sn-glycerol + ATP = 1-O-hexadecyl-sn-glycero-3-phosphate + ADP + H(+) [RHEA:41672]
  a 1-O-alkyl-sn-glycerol + ATP = a 1-O-alkyl-sn-glycero-3-phosphate + ADP + H(+) [RHEA:16937]
  1-O-hexadecyl-2-(9Z-octadecenoyl)-sn-glycerol + ATP = 1-O-hexadecyl-2-(9Z-octadecenoyl)-sn-glycero-3-phosphate + ADP + H(+) [RHEA:40407]
  1-O-hexadecyl-2-(5Z,8Z,11Z,14Z-eicosatetraenoyl)-sn-glycerol + ATP = 1-O-hexadecyl-2-(5Z,8Z,11Z,14Z-eicosatetraenoyl)-sn-glycero-3-phosphate + ADP + H(+) [RHEA:40403]
  1-hexadecanoyl-2-(9Z-octadecenoyl)-sn-glycerol + ATP = 1-hexadecanoyl-2-(9Z-octadecenoyl)-sn-glycero-3-phosphate + ADP + H(+) [RHEA:43416]
  1,2-di-(5Z,8Z,11Z,14Z)-eicosatetraenoyl-sn-glycerol + ATP = 1,2-di-(5Z,8Z,11Z,14Z)-eicosatetraenoyl-sn-glycero-3-phosphate + ADP + H(+) [RHEA:40351]
  1-eicosanoyl-2-(5Z,8Z,11Z,14Z)-eicosatetraenoyl-sn-glycerol + ATP = 1-eicosanoyl-2-(5Z,8Z,11Z,14Z)-eicosatetraenoyl-sn-glycero-3-phosphate + ADP + H(+) [RHEA:40331]
  1-hexadecanoyl-2-(5Z,8Z,11Z,14Z-eicosatetraenoyl)-sn-glycerol + ATP = 1-hexadecanoyl-2-(5Z,8Z,11Z,14Z-eicosatetraenoyl)-sn-glycero-3-phosphate + ADP + H(+) [RHEA:40335]
  1,2-ditetradecanoyl-sn-glycerol + ATP = 1,2-ditetradecanoyl-sn-glycero-3-phosphate + ADP + H(+) [RHEA:43444]
  1-(9Z-octadecenoyl)-2-hexadecanoyl-sn-glycerol + ATP = 1-(9Z)-octadecenoyl-2-hexadecanoyl-sn-glycero-3-phosphate + ADP + H(+) [RHEA:43420]
  1-octadecanoyl-2-(4Z,7Z,10Z,13Z,16Z,19Z-docosahexaenoyl)-sn-glycerol + ATP = 1-octadecanoyl-2-(4Z,7Z,10Z,13Z,16Z,19Z-docosahexaenoyl)-sn-glycero-3-phosphate + ADP + H(+) [RHEA:40359]
  1-octadecanoyl-2-(9Z-octadecenoyl)-sn-glycerol + ATP = 1-octadecanoyl-2-(9Z-octadecenoyl)-sn-glycero-3-phosphate + ADP + H(+) [RHEA:43424]
Member: diacylglycerol kinase (ATP) (EC 2.7.1.107). Genes: DGKE (A0A7M4E1C4)
  1,2-di-(9Z-octadecenoyl)-sn-glycerol + ATP = 1,2-di-(9Z-octadecenoyl)-sn-glycero-3-phosphate + ADP + H(+) [RHEA:40327]
  a 1,2-diacyl-sn-glycerol + ATP = a 1,2-diacyl-sn-glycero-3-phosphate + ADP + H(+) [RHEA:10272]
  1-octadecanoyl-2-(9Z,12Z)-octadecadienoyl-sn-glycerol + ATP = 1-octadecanoyl-2-(9Z,12Z-octadecadienoyl)-sn-glycero-3-phosphate + ADP + H(+) [RHEA:40339]
  1-eicosanoyl-2-(5Z,8Z,11Z,14Z)-eicosatetraenoyl-sn-glycerol + ATP = 1-eicosanoyl-2-(5Z,8Z,11Z,14Z)-eicosatetraenoyl-sn-glycero-3-phosphate + ADP + H(+) [RHEA:40331]
  1,2-di-(5Z,8Z,11Z,14Z)-eicosatetraenoyl-sn-glycerol + ATP = 1,2-di-(5Z,8Z,11Z,14Z)-eicosatetraenoyl-sn-glycero-3-phosphate + ADP + H(+) [RHEA:40351]
  1-hexadecanoyl-2-(5Z,8Z,11Z,14Z-eicosatetraenoyl)-sn-glycerol + ATP = 1-hexadecanoyl-2-(5Z,8Z,11Z,14Z-eicosatetraenoyl)-sn-glycero-3-phosphate + ADP + H(+) [RHEA:40335]
  1,2-di-(9Z,12Z-octadecadienoyl)-sn-glycerol + ATP = 1,2-di-(9Z,12Z-octadecadienoyl)-sn-glycero-3-phosphate + ADP + H(+) [RHEA:40355]
